# O-Antigen nucleotide sugar biosynthesis - Nocardioides rotundus
KEGG pathway nro00541
Organism: Nocardioides rotundus (Prokaryotes > Bacteria > Actinomycetota > Nocardioides)
The steps and any description are KEGG's general ones. This genome's genes are matched to them by orthology.
Only part of this genome's gene assignments is listed here.
Class: Metabolism > Glycan biosynthesis and metabolism

[dTDP-L-Rha biosynthesis, Glc-1P => dTDP-L-Rha (module M00793, complete in this genome)]
1) D-Glucose 1-phosphate => dTDP-glucose. dTTP + D-Glucose 1-phosphate <=> Diphosphate + dTDP-glucose (R02328, EC 2.7.7.24). Catalysed by glucose-1-phosphate thymidylyltransferase: rfbA (K8W59_03300).
2) dTDP-glucose => dTDP-4-oxo-6-deoxy-D-glucose. dTDP-glucose <=> dTDP-4-oxo-6-deoxy-D-glucose + H2O (R06513, EC 4.2.1.46). Catalysed by dTDP-glucose 4,6-dehydratase: rfbB (K8W59_15445).
3) dTDP-4-oxo-6-deoxy-D-glucose <=> dTDP-4-dehydro-beta-L-rhamnose (R06514, EC 5.1.3.13). Catalysed by dTDP-4-dehydrorhamnose 3,5-epimerase: rfbC (K8W59_02930); dTDP-4-dehydrorhamnose 3,5-epimerase/reductase: K8W59_03305.
4) dTDP-4-dehydro-beta-L-rhamnose => dTDP-L-rhamnose. dTDP-L-rhamnose + NADP+ <=> dTDP-4-dehydro-beta-L-rhamnose + NADPH + H+ (R02777, EC 1.1.1.133). Catalysed by dTDP-4-dehydrorhamnose 3,5-epimerase/reductase: K8W59_03305.

[Further reactions]
* UDP-glucose => UDP-glucuronate. UDP-glucose + H2O + 2 NAD+ <=> UDP-glucuronate + 2 NADH + 2 H+ (R00286, EC 1.1.1.22). Catalysed by UDPglucose 6-dehydrogenase: K8W59_00630.
* D-Glucose 1-phosphate <=> CDP-glucose. CTP + D-Glucose 1-phosphate <=> Diphosphate + CDP-glucose (R00956, EC 2.7.7.33). Catalysed by glucose-1-phosphate cytidylyltransferase: K8W59_02940.
* dTDP-4-oxo-6-deoxy-D-glucose => dTDP-4-amino-4,6-dideoxy-D-galactose. dTDP-4-amino-4,6-dideoxy-D-galactose + 2-Oxoglutarate <=> dTDP-4-oxo-6-deoxy-D-glucose + L-Glutamate (R04438, EC 2.6.1.59). Catalysed by dTDP-4-amino-4,6-dideoxygalactose transaminase: rffA (K8W59_04005).
* GDP-mannose => GDP-4-dehydro-6-deoxy-D-mannose. GDP-mannose <=> GDP-4-dehydro-6-deoxy-D-mannose + H2O (R00888, EC 4.2.1.47). Catalysed by GDPmannose 4,6-dehydratase: K8W59_15430, K8W59_15435, gmd (K8W59_15525).
* D-Mannose 1-phosphate <=> GDP-mannose. GTP + D-Mannose 1-phosphate <=> Diphosphate + GDP-mannose (R00885, EC 2.7.7.13). Catalysed by mannose-1-phosphate guanylyltransferase: K8W59_12205.
* D-Glucose 1-phosphate <=> UDP-glucose. UTP + D-Glucose 1-phosphate <=> Diphosphate + UDP-glucose (R00289, EC 2.7.7.9). Catalysed by UTP--glucose-1-phosphate uridylyltransferase: K8W59_02335.
* N-Acetyl-alpha-D-glucosamine 1-phosphate => UDP-N-acetyl-alpha-D-glucosamine. UTP + N-Acetyl-alpha-D-glucosamine 1-phosphate <=> Diphosphate + UDP-N-acetyl-alpha-D-glucosamine (R00416, EC 2.7.7.23). Catalysed by bifunctional UDP-N-acetylglucosamine pyrophosphorylase / glucosamine-1-phosphate N-acetyltransferase: glmU (K8W59_03385).

[Modules complete in this genome]
* dTDP-L-Rha biosynthesis, Glc-1P => dTDP-L-Rha (M00793)
